Organism: Legionella micdadei ATCC 33218, genome GCF_000953635.1 (Gammaproteobacteria); 8 of 9 orthologous groups of one pathway present.

- SecA, Preprotein translocase subunit SecA (COG0653): LMI_RS07390 (WP_045099223.1, 897 aa), LMI_RS10705 (WP_052679541.1, 2942 aa)
- SecB, Preprotein translocase subunit SecB (COG1952): LMI_RS12015 (WP_045100016.1, 159 aa)
- SecE, Preprotein translocase subunit SecE (COG0690): LMI_RS01960 (WP_045098298.1, 123 aa)
- SecG, Protein translocase subunit SecG (COG1314): LMI_RS01070 (WP_045098154.1, 109 aa)
- SecY, Preprotein translocase subunit SecY (COG0201): LMI_RS02125 (WP_045098328.1, 442 aa)
- Srp, Signal recognition particle GTPase Srp/Ffh (COG0541): LMI_RS02680 (WP_045098424.1, 458 aa)
- FtsY, Signal recognition particle GTPase FtsY (COG0552): LMI_RS12910 (WP_045100155.1, 354 aa)
- YidC, Membrane protein insertase Oxa1/YidC/SpoIIIJ (COG0706): LMI_RS14705 (WP_045100454.1, 560 aa)
Not found in this genome: Oxa1 (COG1422)

Pathway or system: Sec pathway.
